A KEGG organism pathway
Organism: Aquirufa lenticrescens (Prokaryotes > Bacteria > Bacteroidota > Aquirufa)
The steps and any description are KEGG's general ones. This genome's genes are matched to them by orthology.

Reaction sequence 1:
1. beta-Carotene => Echinenone. beta-Carotene + 2 Reduced acceptor + 2 Oxygen <=> Echinenone + 2 Acceptor + 3 H2O (R05345, EC 1.14.99.63). Catalysed by beta-carotene/zeaxanthin 4-ketolase: G9X62_08050.
2. Echinenone => Canthaxanthin. Echinenone + 2 Reduced acceptor + 2 Oxygen <=> Canthaxanthin + 2 Acceptor + 3 H2O (R07563, EC 1.14.99.63). Catalysed by beta-carotene/zeaxanthin 4-ketolase: G9X62_08050.
3. Canthaxanthin => Phoenicoxanthin. Canthaxanthin + 2 Reduced ferredoxin + H+ + Oxygen <=> Phoenicoxanthin + 2 Oxidized ferredoxin + H2O (R07568, EC 1.14.15.24). Catalysed by beta-carotene 3-hydroxylase: G9X62_06835.
4. Phoenicoxanthin => Astaxanthin. Phoenicoxanthin + 2 Reduced ferredoxin + H+ + Oxygen <=> Astaxanthin + 2 Oxidized ferredoxin + H2O (R07572, EC 1.14.15.24). Catalysed by beta-carotene 3-hydroxylase: G9X62_06835.

Reaction sequence 2 (genes listed for only part of it):
1. Lycopene => gamma-Carotene. Reaction R05341. No gene is listed for this step.
2. gamma-Carotene => beta-Carotene. Reaction R03824. No gene is listed for this step.
3. beta-Carotene => beta-Cryptoxanthin. beta-Carotene + 2 Reduced ferredoxin + H+ + Oxygen <=> beta-Cryptoxanthin + 2 Oxidized ferredoxin + H2O (R07558, EC 1.14.15.24). Catalysed by beta-carotene 3-hydroxylase: G9X62_06835.
4. beta-Cryptoxanthin => Zeaxanthin. beta-Cryptoxanthin + 2 Reduced ferredoxin + H+ + Oxygen <=> Zeaxanthin + 2 Oxidized ferredoxin + H2O (R07559, EC 1.14.15.24). Catalysed by beta-carotene 3-hydroxylase: G9X62_06835.

Further reactions:
- 15-cis-Phytoene => all-trans-Phytofluene. 15-cis-Phytoene + Acceptor <=> all-trans-Phytofluene + Reduced acceptor (R09692, EC 1.3.99.28, 1.3.99.29, 1.3.99.31). Catalysed by phytoene desaturase: crtI (G9X62_07330).
- all-trans-Phytofluene => all-trans-zeta-Carotene. all-trans-Phytofluene + Acceptor <=> all-trans-zeta-Carotene + Reduced acceptor (R04787, EC 1.3.99.28, 1.3.99.29, 1.3.99.31). Catalysed by phytoene desaturase: crtI.
- all-trans-zeta-Carotene => all-trans-Neurosporene. all-trans-zeta-Carotene + Reduced acceptor + Oxygen <=> all-trans-Neurosporene + 2 H2O + Acceptor (R04798, EC 1.3.99.26, 1.3.99.28, 1.3.99.31). Catalysed by phytoene desaturase: crtI.
- all-trans-Neurosporene => Lycopene. all-trans-Neurosporene + Reduced acceptor + Oxygen <=> Lycopene + Acceptor + 2 H2O (R04800, EC 1.3.99.26, 1.3.99.31). Catalysed by phytoene desaturase: crtI.
- alpha-Carotene => Zeinoxanthin. alpha-Carotene + 2 Reduced ferredoxin + H+ + Oxygen <=> Zeinoxanthin + 2 Oxidized ferredoxin + H2O (R07530, EC 1.14.15.24). Catalysed by beta-carotene 3-hydroxylase: G9X62_06835.
- (3R,2'S)-Myxol 2'-alpha-L-fucoside => (3S,2'S)-4-Ketomyxol 2'-alpha-L-fucoside. (3R,2'S)-Myxol 2'-alpha-L-fucoside + 2 Reduced acceptor + 2 Oxygen <=> (3S,2'S)-4-Ketomyxol 2'-alpha-L-fucoside + 2 Acceptor + 3 H2O (R07557, EC 1.14.99.64). Catalysed by beta-carotene/zeaxanthin 4-ketolase: G9X62_08050.
- alpha-Cryptoxanthin => Lutein. alpha-Cryptoxanthin + 2 Reduced ferredoxin + H+ + Oxygen <=> Lutein + 2 Oxidized ferredoxin + H2O (R07851, EC 1.14.15.24). Catalysed by beta-carotene 3-hydroxylase: G9X62_06835.
- Echinenone => 3'-Hydroxyechinenone. Echinenone + 2 Reduced ferredoxin + H+ + Oxygen <=> 3'-Hydroxyechinenone + 2 Oxidized ferredoxin + H2O (R07561, EC 1.14.15.24). Catalysed by beta-carotene 3-hydroxylase: G9X62_06835.
- 3'-Hydroxyechinenone => Phoenicoxanthin. 3'-Hydroxyechinenone + 2 Reduced acceptor + 2 Oxygen <=> Phoenicoxanthin + 2 Acceptor + 3 H2O (R07566, EC 1.14.99.64). Catalysed by beta-carotene/zeaxanthin 4-ketolase: G9X62_08050.
- 3'-Hydroxyechinenone => Adonixanthin. 3'-Hydroxyechinenone + 2 Reduced ferredoxin + H+ + Oxygen <=> Adonixanthin + 2 Oxidized ferredoxin + H2O (R07569, EC 1.14.15.24). Catalysed by beta-carotene 3-hydroxylase: G9X62_06835.
- Adonixanthin => Astaxanthin. Adonixanthin + 2 Reduced acceptor + 2 Oxygen <=> Astaxanthin + 2 Acceptor + 3 H2O (R07573, EC 1.14.99.64). Catalysed by beta-carotene/zeaxanthin 4-ketolase: G9X62_08050.
- Echinenone => 3-Hydroxyechinenone. Echinenone + 2 Reduced ferredoxin + H+ + Oxygen <=> 3-Hydroxyechinenone + 2 Oxidized ferredoxin + H2O (R07562, EC 1.14.15.24). Catalysed by beta-carotene 3-hydroxylase: G9X62_06835.
- 3-Hydroxyechinenone => Phoenicoxanthin. 3-Hydroxyechinenone + 2 Reduced acceptor + 2 Oxygen <=> Phoenicoxanthin + 2 Acceptor + 3 H2O (R07567, EC 1.14.99.63). Catalysed by beta-carotene/zeaxanthin 4-ketolase: G9X62_08050.
- 3-Hydroxyechinenone => Adonixanthin. 3-Hydroxyechinenone + 2 Reduced ferredoxin + H+ + Oxygen <=> Adonixanthin + 2 Oxidized ferredoxin + H2O (R07570, EC 1.14.15.24). Catalysed by beta-carotene 3-hydroxylase: G9X62_06835.
- Zeaxanthin => Adonixanthin. Zeaxanthin + 2 Reduced acceptor + 2 Oxygen <=> Adonixanthin + 2 Acceptor + 3 H2O (R07571, EC 1.14.99.64). Catalysed by beta-carotene/zeaxanthin 4-ketolase: G9X62_08050.
- beta-Cryptoxanthin => 3'-Hydroxyechinenone. beta-Cryptoxanthin + 2 Reduced acceptor + 2 Oxygen <=> 3'-Hydroxyechinenone + 2 Acceptor + 3 H2O (R07564, EC 1.14.99.63). Catalysed by beta-carotene/zeaxanthin 4-ketolase: G9X62_08050.
- beta-Cryptoxanthin => 3-Hydroxyechinenone. beta-Cryptoxanthin + 2 Reduced acceptor + 2 Oxygen <=> 3-Hydroxyechinenone + 2 Acceptor + 3 H2O (R07565, EC 1.14.99.64). Catalysed by beta-carotene/zeaxanthin 4-ketolase: G9X62_08050.

Name of this pathway: Carotenoid biosynthesis - Aquirufa lenticrescens
KEGG pathway alen00906
Class: Metabolism > Metabolism of terpenoids and polyketides

Modules complete in this genome:
- Astaxanthin biosynthesis, beta-carotene => astaxanthin (M01044)
